# Basal transcription factors - Fusarium poae
KEGG pathway fpoa03022
Organism: Fusarium poae (Eukaryotes > Fungi > Ascomycetes > Sordariomycetes)
The steps and any description are KEGG's general ones. This genome's genes are matched to them by orthology.
Class: Genetic Information Processing > Transcription

Genes
  FPOAC1_000685: hypothetical protein [K03122]
  TOA2 (FPOAC1_008383): Transcription initiation factor IIA small chain (TFIIA 13.5 kDa subunit) [K03123]
  FPOAC1_000620: hypothetical protein [K03124]
  FPOAC1_004527: hypothetical protein [K03120]
  FPOAC1_012344: hypothetical protein [K23358; EC 2.3.1.48]
  FPOAC1_012268: hypothetical protein [K03128]
  FPOAC1_001082: hypothetical protein [K03132]
  FPOAC1_001185: hypothetical protein [K14650]
  FPOAC1_001746: hypothetical protein [K03134]
  FPOAC1_002144: hypothetical protein [K03130]
  FPOAC1_009011: hypothetical protein [K03126]
  FPOAC1_012782: hypothetical protein [K03131]
  FPOAC1_000916: hypothetical protein [K03133]
  FPOAC1_006556: hypothetical protein [K03140]
  FPOAC1_008813: hypothetical protein [K03135]
  FPOAC1_008480: hypothetical protein [K03127]
  FPOAC1_002012: hypothetical protein [K03136]
  FPOAC1_004741: hypothetical protein [K03137]
  FPOAC1_006721: hypothetical protein [K03138]
  FPOAC1_001203: hypothetical protein [K03139; EC 5.6.2.-]
  FPOAC1_006769: hypothetical protein [K03141]
  FPOAC1_008967: hypothetical protein [K03142]
  FPOAC1_009592: hypothetical protein [K03143]
  FPOAC1_004365: hypothetical protein [K03144]
  PTR8 (FPOAC1_011057): transcription factor TFIIH complex ERCC-3 subunit [K10843; EC 5.6.2.4]
  RAD15 (FPOAC1_006754): DNA-dependent ATPase of the nucleotide excision repair factor 4 complex [K10844; EC 5.6.2.3]
  TFB5 (FPOAC1_003056): TFIIH complex subunit tfb5 [K10845]
  FPOAC1_011217: hypothetical protein [K02202; EC 2.7.11.22, 2.7.11.23]
  FPOAC1_012542: hypothetical protein [K10842]
  FPOAC1_002267: hypothetical protein [K06634]
